Non-phosphorylated Entner-Doudoroff pathway in Salicibibacter kimchii NKC1-1

Genome GCF_003336365.1 (Bacilli); 3 of 11 orthologous groups present.

- Gdh, Glucose 1-dehydrogenase (COG1063; EC 1.1.1.47): DT065_RS03990 (WP_114371091.1, 349 aa), DT065_RS07370 (WP_114372134.1, 404 aa), DT065_RS10115 (WP_227002807.1, 410 aa), DT065_RS14070 (WP_114374447.1, 408 aa)
- Gld, Glucose 1-dehydrogenase (COG2303; EC 1.1.5.9): DT065_RS05620 (WP_114371595.1, 584 aa), DT065_RS05790 (WP_114371627.1, 566 aa), DT065_RS07785 (WP_114372267.1, 581 aa), DT065_RS08030 (WP_114372348.1, 574 aa), DT065_RS14030 (WP_114374433.1, 577 aa), DT065_RS15085 (WP_114374782.1, 568 aa), DT065_RS16875 (WP_114375362.1, 283 aa), DT065_RS17645 (WP_114375626.1, 569 aa)
- GarK, Glycerate 2-kinase (COG1929; EC 2.7.1.165): DT065_RS14050 (WP_193550840.1, 379 aa), DT065_RS17220 (WP_114375479.1, 377 aa)
Not found in this genome: Gnl (COG3386), GntK (COG3265), GntF (COG1070), Gad (COG4948), CutA (COG1529), CutB (COG1319), CutC (COG2080), GckA (COG2379)
